Pathway: Pentose and glucuronate interconversions - Pandoraea commovens
KEGG pathway pcom00040
Organism: Pandoraea commovens (Prokaryotes > Bacteria > Betaproteobacteria > Pandoraea)
The steps and any description are KEGG's general ones. This genome's genes are matched to them by orthology.
Class: Metabolism > Carbohydrate metabolism

## Reactions
- UDP-glucose <=> UDP-glucuronate. UDP-glucose + H2O + 2 NAD+ <=> UDP-glucuronate + 2 NADH + 2 H+ (R00286, EC 1.1.1.22). Catalysed by UDPglucose 6-dehydrogenase: NTU39_07275, NTU39_25725.
- D-Glucose 1-phosphate => UDP-glucose. UTP + D-Glucose 1-phosphate <=> Diphosphate + UDP-glucose (R00289, EC 2.7.7.9). Catalysed by UTP--glucose-1-phosphate uridylyltransferase: galU (NTU39_17640).
- 2,5-Dioxopentanoate => 2-Oxoglutarate. 2,5-Dioxopentanoate + NADP+ + H2O <=> 2-Oxoglutarate + NADPH + H+ (R00264, EC 1.2.1.26). Catalysed by 2,5-dioxopentanoate dehydrogenase: NTU39_22100.
- 2,5-Dioxopentanoate => 2-Oxoglutarate. 2,5-Dioxopentanoate + NAD+ + H2O <=> 2-Oxoglutarate + NADH + H+ (R11768, EC 1.2.1.-). Catalysed by alpha-ketoglutaric semialdehyde dehydrogenase: NTU39_17940.
- D-Ribulose 5-phosphate <=> D-Xylulose 5-phosphate (R01529, EC 5.1.3.1). Catalysed by ribulose-phosphate 3-epimerase: rpe (NTU39_24075).
